Glycine biosynthesis in Bradyrhizobium stylosanthis

Class: Amino-acid biosynthesis. Proteins placed by automatic annotation (unreviewed entries).

Sub-pathway: glycine from L-serine
Step 1 of 1: glycine hydroxymethyltransferase (EC 2.1.2.1). Genes: glyA (FBZ96_106393, A0A560DJQ4)
  (6R)-5,10-methylene-5,6,7,8-tetrahydrofolate + glycine + H2O = (6S)-5,6,7,8-tetrahydrofolate + L-serine [RHEA:15481]
